A KEGG organism pathway
Organism: Celeribacter indicus (Prokaryotes > Bacteria > Alphaproteobacteria > Celeribacter)
Derived from the reference map by orthology, which does not show that the pathway is active here.

Reactions
- L-Methionine => S-Adenosyl-L-methionine. Orthophosphate + Diphosphate + S-Adenosyl-L-methionine <=> ATP + L-Methionine + H2O (R00177, EC 2.5.1.6). Catalysed by S-adenosylmethionine synthetase: P73_1324.
- cis-beta-D-Glucosyl-2-hydroxycinnamate => cis-2-Hydroxycinnamate. cis-beta-D-Glucosyl-2-hydroxycinnamate + H2O <=> cis-2-Hydroxycinnamate + D-Glucose (R04998, EC 3.2.1.21). Catalysed by beta-glucosidase: P73_2188.
- 3-Dehydroshikimate => 3,5-Dehydroshikimate. 3-Dehydroshikimate + NADP+ <=> 3,5-Dehydroshikimate + NADPH + H+ (R12885, EC 1.1.1.25). Catalysed by shikimate dehydrogenase: aroE (P73_0206).

This pathway is Biosynthesis of various plant secondary metabolites - Celeribacter indicus.
KEGG pathway cid00999
Class: Metabolism > Biosynthesis of other secondary metabolites
